Organism: Cicer arietinum
Source: PlantRegMap
Method: promoter motif matches that lie in conserved elements or pass the FunTFBS conservation filter

Targets with a functional binding site (FunTFBS) (253):
LOC101488284, LOC101488329, LOC101488379, LOC101488444, LOC101489014, LOC101489173, LOC101489389, LOC101489430, LOC101489434, LOC101489439, LOC101489629, LOC101489645, LOC101489728, LOC101489855, LOC101490144, LOC101490269, LOC101490399, LOC101490651, LOC101490876, LOC101490953, LOC101491033, LOC101491064, LOC101491081, LOC101491177, LOC101491216,
LOC101491269, LOC101491342, LOC101491462, LOC101491556, LOC101491612, LOC101491678, LOC101491738, LOC101491859, LOC101491971, LOC101492203, LOC101492328, LOC101492333, LOC101492626, LOC101492970, LOC101493153, LOC101493160, LOC101493230, LOC101493445, LOC101493488, LOC101493565, LOC101493674, LOC101493916, LOC101493996, LOC101494057, LOC101494250,
LOC101494346, LOC101494372, LOC101494393, LOC101494645, LOC101494696, LOC101494723, LOC101494727, LOC101495046, LOC101495138, LOC101495327, LOC101495331, LOC101495580, LOC101495619, LOC101495701, LOC101495732, LOC101495754, LOC101495755, LOC101495849, LOC101495981, LOC101496067, LOC101496075, LOC101496384, LOC101496572, LOC101496728, LOC101496917,
LOC101496984, LOC101497358, LOC101497601, LOC101497607, LOC101497628, LOC101497757, LOC101498016, LOC101498259, LOC101498307, LOC101498424, LOC101498507, LOC101498539, LOC101498552, LOC101498600, LOC101498728, LOC101498771, LOC101498844, LOC101499084, LOC101499271, LOC101499500, LOC101499628, LOC101499709, LOC101499803, LOC101499815, LOC101499842,
LOC101499961, LOC101499980, LOC101500111, LOC101500215, LOC101500414, LOC101500454, LOC101500580, LOC101500623, LOC101500721, LOC101500738, LOC101500888, LOC101501000, LOC101501037, LOC101501056, LOC101501102, LOC101501147, LOC101501410, LOC101501531, LOC101501612, LOC101501685, LOC101501714, LOC101501746, LOC101502203, LOC101502217, LOC101502645,
LOC101502646, LOC101502712, LOC101502783, LOC101502916, LOC101502959, LOC101503062, LOC101503113, LOC101503320, LOC101503330, LOC101503398, LOC101503415, LOC101503531, LOC101503647, LOC101503759, LOC101503912, LOC101503965, LOC101504054, LOC101504079, LOC101504208, LOC101504210, LOC101504772, LOC101504829, LOC101504963, LOC101505031, LOC101505043,
LOC101505101, LOC101505124, LOC101505169, LOC101505199, LOC101505272, LOC101505290, LOC101505386, LOC101505436, LOC101505566, LOC101505766, LOC101505907, LOC101505915, LOC101506009, LOC101506327, LOC101506350, LOC101506453, LOC101506496, LOC101506515, LOC101506568, LOC101506671, LOC101506811, LOC101506984, LOC101507335, LOC101507619, LOC101507627,
LOC101507632, LOC101508070, LOC101508138, LOC101508265, LOC101508553, LOC101508606, LOC101508648, LOC101508802, LOC101508803, LOC101508910, LOC101508928, LOC101508950, LOC101509012, LOC101509064, LOC101509142, LOC101509214, LOC101509221, LOC101509317, LOC101509397, LOC101509427, LOC101509449, LOC101509468, LOC101509628, LOC101509744, LOC101509759,
LOC101509806, LOC101510090, LOC101510167, LOC101510169, LOC101510327, LOC101510400, LOC101510504, LOC101510510, LOC101510635, LOC101510679, LOC101510709, LOC101510742, LOC101510767, LOC101510772, LOC101510998, LOC101511029, LOC101511153, LOC101511331, LOC101511451, LOC101511619, LOC101511778, LOC101511868, LOC101511954, LOC101511974, LOC101512016,
LOC101512031, LOC101512544, LOC101512659, LOC101512933, LOC101512983, LOC101513063, LOC101513245, LOC101513296, LOC101513422, LOC101513618, LOC101513726, LOC101514263, LOC101514299, LOC101514526, LOC101514554, LOC101514856, LOC101514976, LOC101515075, LOC101515524, LOC101515789, LOC105851542, LOC105851724, LOC105852437, LOC105852743, LOC105852777,
LOC105852954, LOC105853051, LOC105853104

Targets with a motif in a conserved element (415):
HP3, LOC101488218, LOC101488229, LOC101488254, LOC101488497, LOC101488502, LOC101488542, LOC101488730, LOC101488731, LOC101488757, LOC101488854, LOC101488895, LOC101488916, LOC101488929, LOC101488942, LOC101489036, LOC101489049, LOC101489135, LOC101489228, LOC101489240, LOC101489264, LOC101489379, LOC101489419, LOC101489432, LOC101489543,
LOC101489545, LOC101489582, LOC101489653, LOC101489677, LOC101489778, LOC101489786, LOC101489823, LOC101489893, LOC101489961, LOC101489989, LOC101490127, LOC101490139, LOC101490168, LOC101490301, LOC101490354, LOC101490385, LOC101490574, LOC101490628, LOC101490719, LOC101490724, LOC101491089, LOC101491101, LOC101491148, LOC101491246, LOC101491519,
LOC101491757, LOC101491866, LOC101491934, LOC101491954, LOC101492010, LOC101492038, LOC101492161, LOC101492182, LOC101492262, LOC101492297, LOC101492325, LOC101492346, LOC101492434, LOC101492597, LOC101492641, LOC101492822, LOC101492857, LOC101492944, LOC101493002, LOC101493061, LOC101493112, LOC101493129, LOC101493162, LOC101493336, LOC101493383,
LOC101493448, LOC101493541, LOC101493596, LOC101493757, LOC101493769, LOC101493808, LOC101493860, LOC101493914, LOC101493917, LOC101494113, LOC101494122, LOC101494157, LOC101494163, LOC101494204, LOC101494315, LOC101494376, LOC101494397, LOC101494761, LOC101494835, LOC101494956, LOC101495136, LOC101495339, LOC101495383, LOC101495396, LOC101495459,
LOC101495463, LOC101495506, LOC101495620, LOC101495696, LOC101495778, LOC101495790, LOC101496011, LOC101496084, LOC101496085, LOC101496140, LOC101496166, LOC101496169, LOC101496276, LOC101496291, LOC101496434, LOC101496441, LOC101496621, LOC101496627, LOC101496637, LOC101496737, LOC101496773, LOC101496885, LOC101497028, LOC101497033, LOC101497136,
LOC101497210, LOC101497296, LOC101497418, LOC101497481, LOC101497538, LOC101497654, LOC101497764, LOC101497782, LOC101497834, LOC101497870, LOC101498063, LOC101498092, LOC101498105, LOC101498112, LOC101498188, LOC101498283, LOC101498306, LOC101498364, LOC101498472, LOC101498516, LOC101498525, LOC101498569, LOC101498655, LOC101498695, LOC101498921,
LOC101498974, LOC101499025, LOC101499040, LOC101499074, LOC101499100, LOC101499101, LOC101499175, LOC101499262, LOC101499275, LOC101499290, LOC101499495, LOC101499509, LOC101499602, LOC101499619, LOC101499721, LOC101499877, LOC101500349, LOC101500353, LOC101500368, LOC101500463, LOC101500467, LOC101500635, LOC101500748, LOC101500855, LOC101500860,
LOC101500906, LOC101500918, LOC101501050, LOC101501073, LOC101501138, LOC101501264, LOC101501331, LOC101501389, LOC101501394, LOC101501463, LOC101501506, LOC101501529, LOC101501564, LOC101501795, LOC101501897, LOC101501945, LOC101502100, LOC101502209, LOC101502265, LOC101502294, LOC101502300, LOC101502372, LOC101502654, LOC101502722, LOC101502852,
LOC101503009, LOC101503021, LOC101503044, LOC101503084, LOC101503100, LOC101503101, LOC101503180, LOC101503317, LOC101503322, LOC101503324, LOC101503413, LOC101503485, LOC101503559, LOC101503583, LOC101503624, LOC101503702, LOC101503922, LOC101504019, LOC101504072, LOC101504080, LOC101504361, LOC101504412, LOC101504472, LOC101504568, LOC101504716,
LOC101504831, LOC101504974, LOC101504978, LOC101504994, LOC101505040, LOC101505154, LOC101505414, LOC101505470, LOC101505473, LOC101505556, LOC101505662, LOC101505708, LOC101505779, LOC101505943, LOC101505955, LOC101506198, LOC101506240, LOC101506290, LOC101506376, LOC101506391, LOC101506431, LOC101506491, LOC101506499, LOC101506527, LOC101506691,
LOC101506770, LOC101506804, LOC101506826, LOC101506851, LOC101506916, LOC101506978, LOC101507029, LOC101507088, LOC101507104, LOC101507192, LOC101507213, LOC101507218, LOC101507266, LOC101507599, LOC101507612, LOC101507685, LOC101507719, LOC101507812, LOC101508043, LOC101508062, LOC101508100, LOC101508216, LOC101508251, LOC101508332, LOC101508350,
LOC101508371, LOC101508391, LOC101508489, LOC101508494, LOC101508590, LOC101508708, LOC101508769, LOC101508805, LOC101508835, LOC101508893, LOC101508986, LOC101508999, LOC101509020, LOC101509062, LOC101509079, LOC101509177, LOC101509351, LOC101509386, LOC101509445, LOC101509493, LOC101509524, LOC101509615, LOC101509634, LOC101509699, LOC101509752,
LOC101509769, LOC101509782, LOC101509791, LOC101509817, LOC101510087, LOC101510178, LOC101510211, LOC101510234, LOC101510244, LOC101510482, LOC101510585, LOC101510700, LOC101510720, LOC101510733, LOC101510755, LOC101510831, LOC101510879, LOC101511014, LOC101511092, LOC101511155, LOC101511160, LOC101511203, LOC101511210, LOC101511214, LOC101511256,
LOC101511310, LOC101511394, LOC101511557, LOC101511638, LOC101511731, LOC101511847, LOC101511978, LOC101512075, LOC101512123, LOC101512248, LOC101512370, LOC101512546, LOC101512669, LOC101512710, LOC101512719, LOC101512723, LOC101512899, LOC101512962, LOC101512974, LOC101513061, LOC101513217, LOC101513314, LOC101513517, LOC101513889, LOC101513892,
LOC101513895, LOC101513941, LOC101513994, LOC101514021, LOC101514129, LOC101514150, LOC101514169, LOC101514212, LOC101514323, LOC101514326, LOC101514597, LOC101514680, LOC101514744, LOC101514775, LOC101514882, LOC101515151, LOC101515279, LOC101515294, LOC101515355, LOC101515416, LOC101515418, LOC101515427, LOC101515459, LOC101515704, LOC105851056,
LOC105851089, LOC105851140, LOC105851339, LOC105851454, LOC105851518, LOC105851522, LOC105851680, LOC105851687, LOC105851834, LOC105852296, LOC105852375, LOC105852429, LOC105852466, LOC105852566, LOC105852676, LOC105852689, LOC105852835, LOC105852837, LOC105852838, LOC105852839, LOC105852854, LOC105852930, LOC105853040, LOC105853117, NAC2,
psaB, rpl20, TRNAC-GCA, TRNAF-GAA, TRNAK-CUU, TRNAK-UUU, TRNAM-CAU, TRNAN-GUU, TRNAQ-CUG, TRNAR-ACG, TRNAS-CGA, TRNAT-UGU, trnI-GAU, trnN-GUU, trnR-ACG

Regulon: LOC101514016 targets
Product: transcription factor TCP19
